# Cell cycle organisation > DNA replication > maturation > ribonuclease H2 complex > subunit B

Organism: Utricularia gibba
Source: MapMan bin assignment (PLAZA 5.0)

Genes assigned to this bin (1):
- unitig_32.g11042

Identifier: 13.2.4.1.2
Parent bin: Cell cycle organisation > DNA replication > maturation > ribonuclease H2 complex
